A KEGG organism pathway
Organism: Sordaria macrospora (Eukaryotes > Fungi > Ascomycetes > Sordariomycetes)
The steps and any description are KEGG's general ones. This genome's genes are matched to them by orthology.

[Reaction sequence 1 (genes listed for only part of it)]
Step 1: Propanoyl-CoA <=> Propenoyl-CoA. Reaction R04432 or R12356. No gene is listed for this step.
Step 2: Propenoyl-CoA <=> 3-Hydroxypropionyl-CoA. 3-Hydroxypropionyl-CoA <=> Propenoyl-CoA + H2O (R03045, EC 4.2.1.17, 4.2.1.-). Catalysed by enoyl-CoA hydratase: SMAC_02210; multifunctional beta-oxidation protein: SMAC_09269.
Step 3: 3-Hydroxypropionyl-CoA => 3-Hydroxypropanoate. 3-Hydroxypropanoate + CoA <=> 3-Hydroxypropionyl-CoA + H2O (R03158, EC 3.1.2.4). Catalysed by 3-hydroxyisobutyryl-CoA hydrolase: SMAC_02624.
Step 4: 3-Hydroxypropanoate <=> 3-Oxopropanoate. 3-Hydroxypropanoate + NAD+ <=> 3-Oxopropanoate + NADH + H+ (R01608, EC 1.1.1.59). Catalysed by 3-hydroxyisobutyrate/3-hydroxypropionate dehydrogenase: SMAC_04681.
Step 5: 3-Oxopropanoate => Acetyl-CoA. 3-Oxopropanoate + CoA + NAD+ <=> Acetyl-CoA + CO2 + NADH + H+ (R00705, EC 1.2.1.18, 1.2.1.27). Catalysed by malonate-semialdehyde dehydrogenase (acetylating) / methylmalonate-semialdehyde dehydrogenase: SMAC_04851. Alternatively: 3-Oxopropanoate + CoA + NADP+ <=> Acetyl-CoA + CO2 + NADPH + H+ (R00706, EC 1.2.1.18). Catalysed by malonate-semialdehyde dehydrogenase (acetylating) / methylmalonate-semialdehyde dehydrogenase: SMAC_04851.

[Further reactions]
  2-Methylcitrate => (Z)-But-2-ene-1,2,3-tricarboxylate. 2-Methylcitrate <=> (Z)-But-2-ene-1,2,3-tricarboxylate + H2O (R04424, EC 4.2.1.79). Catalysed by 2-methylcitrate dehydratase: SMAC_01359.
  Propanoyl-CoA <=> Propionyladenylate. Propionyladenylate + CoA <=> AMP + Propanoyl-CoA (R00926, EC 6.2.1.1, 6.2.1.17). Catalysed by acetyl-CoA synthetase: SMAC_04207; propionyl-CoA synthetase: SMAC_06580.
  Propionyladenylate <=> Propanoate. ATP + Propanoate <=> Diphosphate + Propionyladenylate (R01354, EC 6.2.1.1, 6.2.1.17). Catalysed by acetyl-CoA synthetase: SMAC_04207; propionyl-CoA synthetase: SMAC_06580.
  Thiamin diphosphate + 2-Oxobutanoate => 2-(alpha-Hydroxypropyl)thiamine diphosphate. 2-Oxobutanoate + Thiamin diphosphate <=> 2-(alpha-Hydroxypropyl)thiamine diphosphate + CO2 (R10996, EC 1.2.4.4). Catalysed by 2-oxoisovalerate dehydrogenase E1 component subunit alpha: SMAC_00684; 2-oxoisovalerate dehydrogenase E1 component subunit beta: SMAC_06335.
  2-(alpha-Hydroxypropyl)thiamine diphosphate + Enzyme N6-(lipoyl)lysine <=> Enzyme N6-(S-propyldihydrolipoyl)lysine + Thiamin diphosphate (R10997, EC 1.2.4.4). Catalysed by 2-oxoisovalerate dehydrogenase E1 component subunit alpha: SMAC_00684; 2-oxoisovalerate dehydrogenase E1 component subunit beta: SMAC_06335.
  Enzyme N6-(S-propyldihydrolipoyl)lysine => Enzyme N6-(dihydrolipoyl)lysine + Propanoyl-CoA. Propanoyl-CoA + Enzyme N6-(dihydrolipoyl)lysine <=> CoA + Enzyme N6-(S-propyldihydrolipoyl)lysine (R10998, EC 2.3.1.168). Catalysed by 2-oxoisovalerate dehydrogenase E2 component (dihydrolipoyl transacylase): SMAC_04361.
  Enzyme N6-(dihydrolipoyl)lysine => Enzyme N6-(lipoyl)lysine. Enzyme N6-(dihydrolipoyl)lysine + NAD+ <=> Enzyme N6-(lipoyl)lysine + NADH + H+ (R07618, EC 1.8.1.4). Catalysed by dihydrolipoyl dehydrogenase: SMAC_08297.
  Propanoate <=> Propanoyl phosphate. ATP + Propanoate <=> ADP + Propanoyl phosphate (R01353, EC 2.7.2.1). Catalysed by acetate kinase: SMAC_04303.
  beta-Alanine <=> 3-Oxopropanoate. beta-Alanine + 2-Oxoglutarate <=> 3-Oxopropanoate + L-Glutamate (R00908, EC 2.6.1.19). Catalysed by 4-aminobutyrate aminotransferase / (S)-3-amino-2-methylpropionate transaminase: SMAC_01953.
  Acetyl-CoA => Malonyl-CoA. ATP + Acetyl-CoA + HCO3- <=> ADP + Orthophosphate + Malonyl-CoA (R00742, EC 6.4.1.2). Catalysed by acetyl-CoA carboxylase / biotin carboxylase 1: SMAC_09567.
  (S)-Methylmalonate semialdehyde => Propanoyl-CoA. (S)-Methylmalonate semialdehyde + CoA + NAD+ <=> Propanoyl-CoA + CO2 + NADH + H+ (R00935, EC 1.2.1.27). Catalysed by malonate-semialdehyde dehydrogenase (acetylating) / methylmalonate-semialdehyde dehydrogenase: SMAC_04851.
  Succinate <=> Succinyl-CoA. GTP + Succinate + CoA <=> GDP + Orthophosphate + Succinyl-CoA (R00432, EC 6.2.1.4). Catalysed by succinyl-CoA synthetase alpha subunit: SMAC_03928, SMAC_08470; succinyl-CoA synthetase beta subunit: SMAC_00014.
  2-Hydroxybutanoic acid <=> 2-Oxobutanoate. 2-Hydroxybutanoic acid + NAD+ <=> 2-Oxobutanoate + NADH + H+ (R01000, EC 1.1.1.27). Catalysed by L-lactate dehydrogenase: SMAC_01412.

Name of this pathway: Propanoate metabolism - Sordaria macrospora
KEGG pathway smp00640
Class: Metabolism > Carbohydrate metabolism
